EMBL GEMs Pontibacter actiniarum DSM 19842: Membrane bioenergetics
Organism: Pontibacter actiniarum DSM 19842
3 reactions and 3 genes.
The model file names no subsystems; reactions are grouped by the subsystem or pathway that their identifiers have in BiGG, VMH, KEGG or MetaCyc, so a group may be only a fragment of its pathway.

reaction | equation | compartment | EC | gene rule | PMID
FMNRy: FMN reductase  NADPH dependent | FMN + H+ + NADPH → NADP+ + Flavin mononucleotide reduced | cytosol | - | - | -
NADH4: NADH dehydrogenase  Menaquinone 7  no proton | H+ + NADH + Menaquinone 7 → NAD+ + Menaquinol 7 | cytosol | - | WP_025608061.1 | -
NTR3B: Nitrate reductase | 2 H+ [cytosol] + Nitrate [cytosol] + Menaquinol 7 [cytosol] → H2O [cytosol] + Nitrite [cytosol] + 2 H+ [extracellular space] + Menaquinone 7 [cytosol] | several | - | WP_025606491.1 and WP_025606844.1 | -